Protein export - Flavobacterium nakdongense
KEGG pathway fnd03060
Organism: Flavobacterium nakdongense (Prokaryotes > Bacteria > Bacteroidota > Flavobacterium)
Derived from the reference map by orthology, which does not show that the pathway is active here.
Only part of this genome's gene assignments is listed here.
Class: Genetic Information Processing > Folding, sorting and degradation

Genes:
* ffs (RF683_02365): signal recognition particle 4.5S RNA [K01983]
* secA (RF683_04350): preprotein translocase subunit SecA [K03070; EC 7.4.2.8]
* secE (RF683_02480): preprotein translocase subunit SecE [K03073]
* secG (RF683_02110): preprotein translocase subunit SecG [K03075]
* secY (RF683_08105): preprotein translocase subunit SecY [K03076]
* lepB (RF683_02695): signal peptidase I [K03100; EC 3.4.21.89]
* ffh (RF683_02910): signal recognition particle subunit SRP54 [K03106; EC 3.6.5.4]
* ftsY (RF683_03040): fused signal recognition particle receptor [K03110]
* tatC (RF683_07605): sec-independent protein translocase protein TatC [K03118]
* yajC (RF683_07130): preprotein translocase subunit YajC [K03210]
* yidC (RF683_04430): YidC/Oxa1 family membrane protein insertase [K03217]
* secDF (RF683_07250): SecD/SecF fusion protein [K12257]
